# Protein translocation > peroxisome > PEX19 insertion system > PEX3-recruiting component PEX16

Organism: Capsicum annuum
Source: MapMan bin assignment (PLAZA 5.0)

Genes assigned to this bin (2):
- CAN.G170.62
- CAN.G919.13

Identifier: 23.4.2.3
Parent bin: Protein translocation > peroxisome > PEX19 insertion system
